A KEGG organism pathway
Organism: Stappia indica (Prokaryotes > Bacteria > Alphaproteobacteria > Stappia)
Genes are placed on KEGG's reference pathway by orthology. The organism may not use every step.

[Reaction sequence 1 (genes listed for only part of it)]
1) D-Glucose 1-phosphate => dTDP-glucose. dTTP + D-Glucose 1-phosphate <=> Diphosphate + dTDP-glucose (R02328, EC 2.7.7.24). Catalysed by glucose-1-phosphate thymidylyltransferase: rfbA (GH266_22385).
2) dTDP-glucose => dTDP-4-oxo-6-deoxy-D-glucose. Reaction R06513. No gene is listed for this step.
3) dTDP-4-oxo-6-deoxy-D-glucose <=> dTDP-4-dehydro-beta-L-rhamnose (R06514, EC 5.1.3.13). Catalysed by dTDP-4-dehydrorhamnose 3,5-epimerase: rfbC (GH266_22370).
4) dTDP-4-dehydro-beta-L-rhamnose => dTDP-L-rhamnose. dTDP-L-rhamnose + NADP+ <=> dTDP-4-dehydro-beta-L-rhamnose + NADPH + H+ (R02777, EC 1.1.1.133). Catalysed by dTDP-4-dehydrorhamnose reductase: rfbD (GH266_22380).

[Compounds on the reference map, across all species]
D-Glucose 1-phosphate; dTDP-4-dehydro-beta-L-rhamnose; dTDP-glucose; dTDP-6-deoxy-beta-L-talose; dTDP-L-rhamnose; dTDP-4-amino-4,6-dideoxy-D-glucose; dTDP-D-glucuronate; dTDP-3,4-dioxo-2,6-dideoxy-D-glucose; dTDP-D-fucose; dTDP-4-dimethylamino-4,6-dideoxy-5-C-methyl-D-allose; dTDP-4-oxo-5-C-methyl-L-rhamnose; dTDP-4-amino-4,6-dideoxy-5-C-methyl-D-allose; dTDP-4-oxo-6-deoxy-D-glucose; dTDP-3-oxo-6-deoxy-D-glucose; dTDP-3-oxo-4,6-dideoxy-D-glucose; dTDP-3-amino-3,4,6-trideoxy-D-glucose; dTDP-D-desosamine; dTDP-6-deoxy-D-allose; dTDP-3-methyl-4-oxo-2,6-dideoxy-L-allose; dTDP-L-mycarose; Maltol; dTDP-L-megosamine; dTDP-L-olivose; dTDP-L-oleandrose; dTDP-4-oxo-2,6-dideoxy-D-glucose; dTDP-3-amino-3,6-dideoxy-D-glucose; dTDP-4-oxo-6-deoxy-D-allose; dTDP-4-oxo-2,6-dideoxy-L-mannose; dTDP-4-oxo-2,6-dideoxy-D-allose; dTDP-D-mycaminose; dTDP-3-amino-2,3,6-trideoxy-4-keto-D-glucose; dTDP-5-dimethyl-L-lyxose; dTDP-3-oxo-2,6-dideoxy-D-glucose; dTDP-2,6-dideoxy-D-kanosamine; dTDP-D-angolosamine; dTDP-4-oxo-2,3,6-trideoxy-D-glucose; dTDP-4-amino-2,3,4,6-tetradeoxy-D-glucose; dTDP-D-forosamine; dTDP-3-methyl-4-oxo-2,6-dideoxy-D-glucose; dTDP-3-amino-3,6-dideoxy-alpha-D-galactopyranose; dTDP-3-dimethylamino-3,6-dideoxy-alpha-D-galactopyranose; dTDP-3-dehydro-6-deoxy-alpha-D-galactopyranose; dTDP-3-acetamido-3,6-dideoxy-alpha-D-galactopyranose; dTDP-alpha-D-fucofuranose; dTDP-3-O-methyl-4-oxo-2,6-dideoxy-L-mannose; dTDP-3-N,N-dimethylamino-2,3,6-trideoxy-4-keto-D-glucose; dTDP-3-N,N-dimethylamino-4-oxo-2,3,6-trideoxy-L-allose; dTDP-4-hydroxyamino-4,6-dideoxy-alpha-D-glucose; dTDP-4-deoxy-4-thio-alpha-D-digitoxose; dTDP-3-O-methyl-beta-L-rhamnose; dTDP-4-oxo-alpha-D-xylose; dTDP-4-oxo-2-deoxy-alpha-D-pentos-2-ene; dTDP-4-oxo-2-deoxy-beta-L-xylose; dTDP-4-amino-2,4-dideoxy-beta-L-xylose; dTDP-4-methylamino-2,4-dideoxy-beta-L-xylose; dTDP-4-ethylamino-3-O-methyl-2,4-dideoxy-L-threo-pentopyranose; dTDP-3-methyl-4-oxo-alpha-D-ribopyranose; dTDP-madurosamine

This pathway is Polyketide sugar unit biosynthesis - Stappia indica.
KEGG pathway siw00523
Class: Metabolism > Metabolism of terpenoids and polyketides

[Related pathways]
* Novobiocin biosynthesis; Amino sugar and nucleotide sugar metabolism; Streptomycin biosynthesis
